Organism: Neopipo cinnamomea. Proteins placed by automatic annotation (unreviewed entries).

Member: alkylglycerone-phosphate synthase (EC 2.5.1.26). Genes: Agps_0 (NEOCIN_R05390, A0A7K4RC91), Agps_1 (NEOCIN_R05595, A0A7K4RCE0)
  a long chain fatty alcohol + a 1-acylglycerone 3-phosphate = a 1-O-alkylglycerone 3-phosphate + a long-chain fatty acid + H(+) [RHEA:36171]

Pathway: ether lipid biosynthesis (glycerolipid metabolism) in Neopipo cinnamomea.
